Massilia sp. PAMC28688
======================

Carbohydrate-active enzymes of this genome, by CAZy family (locus or protein name [GenBank protein]).
Taxonomy ID: 2861283
Lineage: cellular organisms; Bacteria; Pseudomonadati; Pseudomonadota; Betaproteobacteria; Burkholderiales; Oxalobacteraceae; Telluria group; Massilia; unclassified Massilia
Glycoside Hydrolases (GH) in 48 proteins; GlycosylTransferases (GT) in 43 proteins; Polysaccharide Lyases (PL) in 8 proteins; Carbohydrate Esterases (CE) in 3 proteins; Auxiliary Activitys (AA) in 1 proteins; Carbohydrate-Binding Modules (CBM) in 17 proteins

GH1 (3): KY495_18900 [QYF92775.1]; KY495_17920 [QYF92600.1]; KY495_02605 [QYF94144.1]
GH2 (1): KY495_00125 [QYF93687.1]
GH3 (2): KY495_05820 [QYF94706.1]; KY495_02440 (NagZ) [QYF95876.1]
GH4 (1): KY495_18160 [QYF92645.1]
GH9 (1): KY495_17905 [QYF92597.1]
GH13 (6): KY495_13000 [QYF91720.1]; KY495_03845 [QYF94362.1]; KY495_13775 [QYF91855.1]; KY495_01625 [QYF93966.1]; KY495_13795 [QYF91859.1]; KY495_13735 [QYF91848.1]
GH13+CBM20 (1): KY495_09745 [QYF95402.1]
GH16 (1): KY495_18850 [QYF96140.1]
GH16+CBM56 (1): KY495_00035 [QYF93670.1]
GH19 (1): KY495_23110 [QYF93511.1]
GH23 (3): KY495_07310 [QYF94967.1]; KY495_12260 [QYF96039.1]; KY495_01140 [QYF93878.1]
GH23+CBM50 (1): KY495_23705 [QYF93621.1]
GH31 (1): KY495_13765 [QYF91853.1]
GH33 (1): KY495_06620 [QYF94852.1]
GH39 (1): KY495_12990 [QYF91718.1]
GH43 (6): KY495_18320 [QYF92671.1]; KY495_02980 [QYF94207.1]; KY495_18315 [QYF96129.1]; KY495_18270 [QYF92662.1]; KY495_18350 [QYF92677.1]; KY495_22780 [QYF93455.1]
GH43+CBM13 (1): KY495_18220 [QYF92654.1]
GH51 (1): KY495_18310 [QYF92670.1]
GH73 (1): KY495_14675 (FlgJ) [QYF92017.1]
GH97 (1): KY495_18305 [QYF92669.1]
GH102 (1): KY495_05255 [QYF94609.1]
GH103 (1): KY495_02110 (MltB) [QYF94054.1]
GH108 (1): KY495_10815 [QYF95591.1]
GH146 (1): KY495_18325 [QYF92672.1]
GHnc (2): KY495_20965 (MltG) [QYF93134.1]; KY495_04860 [QYF95922.1]
GT1 (1): KY495_15555 [QYF92173.1]
GT2 (6): KY495_13235 [QYF91761.1]; KY495_17225 [QYF92479.1]; KY495_07955 [QYF95080.1]; KY495_13230 [QYF91760.1]; KY495_14475 [QYF91981.1]; KY495_13225 [QYF91759.1]
GT4 (16): KY495_07860 [QYF95063.1]; KY495_14525 [QYF91990.1]; KY495_14480 [QYF91982.1]; KY495_23170 [QYF93521.1]; KY495_15920 [QYF92239.1]; KY495_14500 [QYF91986.1]; KY495_19965 [QYF92961.1]; KY495_23150 [QYF93517.1]; KY495_15915 [QYF92238.1]; KY495_07865 [QYF95064.1]; KY495_14615 [QYF92005.1]; KY495_23730 [QYF93626.1]; KY495_01110 [QYF93873.1]; KY495_19970 [QYF92962.1]; KY495_00120 [QYF93686.1]; KY495_07850 [QYF95061.1]
GT9 (4): KY495_09705 [QYF95395.1]; KY495_09700 [QYF95394.1]; KY495_12555 (WaaC) [QYF91638.1]; KY495_13250 (WaaF) [QYF91764.1]
GT19 (1): KY495_19655 (LpxB) [QYF96158.1]
GT20 (1): KY495_18170 (GgpS) [QYF96125.1]
GT28 (1): KY495_03925 (MurG) [QYF94376.1]
GT30 (1): KY495_12560 (WaaA) [QYF91639.1]
GT51 (5): KY495_21845 [QYF93289.1]; KY495_12430 (MtgA) [QYF91616.1]; KY495_06215 [QYF94776.1]; KY495_18420 [QYF92690.1]; KY495_18965 [QYF96142.1]
GT84+GH189+GH94 (1): KY495_06775 [QYF95950.1]
GT104 (1): KY495_17425 (EarP) [QYF92510.1]
GT119 (2): KY495_03930 (FtsW) [QYF94377.1]; KY495_04865 (RodA) [QYF94550.1]
GT121 (1): KY495_07990 [QYF95083.1]
GTnc (2): KY495_07875 [QYF95973.1]; KY495_07840 [QYF95059.1]
PL1 (1): KY495_22775 [QYF93454.1]
PL4 (1): KY495_22770 [QYF93453.1]
PLnc (5): KY495_17370 (fragment) [QYF96117.1]; KY495_19755 [QYF92923.1]; KY495_09750 [QYF95403.1]; KY495_23205 [QYF93528.1]; KY495_22195 [QYF96204.1]
CE4 (1): KY495_03745 (PuuE) [QYF94343.1]
CE9 (1): KY495_02415 (NagA) [QYF94113.1]
CE11 (1): KY495_03870 (LpxC) [QYF94367.1]
AA10+CBM73 (1): KY495_06510 (GbpA) [QYF95947.1]
CBM5+CBM5+GH18 (1): KY495_08295 [QYF95980.1]
CBM13+CBM13+GH16 (1): KY495_01025 [QYF93857.1]
CBM13+PL1 (1): KY495_21370 [QYF93205.1]
CBM41+CBM48+GH13 (1): KY495_15510 (PulA) [QYF92165.1]
CBM48+GH13 (1): KY495_13785 [QYF91857.1]
CBM50 (5): KY495_16225 [QYF92295.1]; KY495_09075 [QYF95284.1]; KY495_11675 [QYF95749.1]; KY495_00210 [QYF93702.1]; KY495_04740 [QYF94527.1]
CBM50+GH24 (1): KY495_09855 [QYF95423.1]